# Glyoxylate and dicarboxylate metabolism - Nisaea acidiphila
KEGG pathway naci00630
Organism: Nisaea acidiphila (Prokaryotes > Bacteria > Alphaproteobacteria > Nisaea)
Derived from the reference map by orthology, which does not show that the pathway is active here.
Class: Metabolism > Carbohydrate metabolism

[Glyoxylate cycle (module M00012, complete in this genome)]
Step 1: Acetyl-CoA + Oxaloacetate <=> Citrate. Citrate + CoA <=> Acetyl-CoA + H2O + Oxaloacetate (R00351, EC 2.3.3.1). Catalysed by citrate synthase: NUH88_01415.
Step 2: Citrate <=> cis-Aconitate. Citrate <=> cis-Aconitate + H2O (R01325, EC 4.2.1.3). Catalysed by aconitate hydratase: acnA (NUH88_20030); aconitate hydratase 2 / 2-methylisocitrate dehydratase: NUH88_02595.
Step 3: cis-Aconitate <=> Isocitrate. Isocitrate <=> cis-Aconitate + H2O (R01900, EC 4.2.1.3). Catalysed by aconitate hydratase: acnA; aconitate hydratase 2 / 2-methylisocitrate dehydratase: NUH88_02595.
Step 4: Isocitrate => Glyoxylate. Isocitrate <=> Succinate + Glyoxylate (R00479, EC 4.1.3.1). Catalysed by isocitrate/methylisocitrate lyase: aceA (NUH88_07605).
Step 5: Acetyl-CoA + Glyoxylate <=> (S)-Malate. (S)-Malate + CoA <=> Acetyl-CoA + H2O + Glyoxylate (R00472, EC 2.3.3.9). Catalysed by malate synthase: NUH88_14150.
Step 6: (S)-Malate <=> Oxaloacetate. (S)-Malate + NAD+ <=> Oxaloacetate + NADH + H+ (R00342, EC 1.1.1.37). Catalysed by malate dehydrogenase: mdh (NUH88_11580).

[Propanoyl-CoA metabolism, propanoyl-CoA => succinyl-CoA (module M00741, complete in this genome)]
Step 1: Propanoyl-CoA => (S)-Methylmalonyl-CoA. ATP + Propanoyl-CoA + HCO3- <=> ADP + Orthophosphate + (S)-Methylmalonyl-CoA (R01859, EC 6.4.1.3). Catalysed by propionyl-CoA carboxylase alpha subunit: NUH88_01910; propionyl-CoA carboxylase beta subunit: NUH88_14900.
Step 2: (S)-Methylmalonyl-CoA => (R)-Methylmalonyl-CoA. (R)-Methylmalonyl-CoA <=> (S)-Methylmalonyl-CoA (R02765, EC 5.1.99.1). Catalysed by methylmalonyl-CoA/ethylmalonyl-CoA epimerase: mce (NUH88_00770).
Step 3: (R)-Methylmalonyl-CoA <=> Succinyl-CoA (R00833, EC 5.4.99.2). Catalysed by methylmalonyl-CoA mutase: NUH88_13465, scpA (NUH88_13470).

[Ethylmalonyl pathway (module M00373, partly present)]
Step 1: Acetyl-CoA => Acetoacetyl-CoA. 2 Acetyl-CoA <=> CoA + Acetoacetyl-CoA (R00238, EC 2.3.1.9). Catalysed by acetyl-CoA C-acetyltransferase: NUH88_06190, NUH88_09935, NUH88_11930.
Step 2: Acetoacetyl-CoA => (R)-3-Hydroxybutanoyl-CoA. (R)-3-Hydroxybutanoyl-CoA + NADP+ <=> Acetoacetyl-CoA + NADPH + H+ (R01977, EC 1.1.1.36). Catalysed by acetoacetyl-CoA reductase: phbB (NUH88_11935).
Step 3: (R)-3-Hydroxybutanoyl-CoA => Crotonoyl-CoA. (R)-3-Hydroxybutanoyl-CoA <=> Crotonoyl-CoA + H2O (R03027, EC 4.2.1.55). Catalysed by 3-hydroxybutyryl-CoA dehydratase: NUH88_09395.
Step 4: Crotonoyl-CoA => (2S)-Ethylmalonyl-CoA. Reaction R09291. No gene is listed for this step.
Step 5: (2S)-Ethylmalonyl-CoA <=> (2R)-Ethylmalonyl-CoA (R09979, EC 5.1.99.1). Catalysed by methylmalonyl-CoA/ethylmalonyl-CoA epimerase: mce.
Step 6: (2R)-Ethylmalonyl-CoA => (2S)-Methylsuccinyl-CoA. Reaction R09292. No gene is listed for this step.
Step 7: (2S)-Methylsuccinyl-CoA => 2-Methylfumaryl-CoA. Reaction R09293. No gene is listed for this step.
Step 8: 2-Methylfumaryl-CoA => L-erythro-3-Methylmalyl-CoA. Reaction R05076. No gene is listed for this step.
Step 9: L-erythro-3-Methylmalyl-CoA => Propanoyl-CoA + Glyoxylate. Reaction R00934. No gene is listed for this step.
Step 10: Glyoxylate <=> L-Malyl-CoA. Reaction R00473. No gene is listed for this step.
Step 11: L-Malyl-CoA => (S)-Malate. Reaction R10612. No gene is listed for this step.
Step 12: From the product of step 9: Propanoyl-CoA => (S)-Methylmalonyl-CoA. Reaction R01859 (NUH88_01910, NUH88_14900), as in step 1 of module M00741.
Step 13: (S)-Methylmalonyl-CoA => (R)-Methylmalonyl-CoA. Reaction R02765 (mce), as in step 2 of module M00741.
Step 14: (R)-Methylmalonyl-CoA => Succinyl-CoA. Reaction R00833 (NUH88_13465, scpA), as in step 3 of module M00741.

[Further reactions]
  2-Phosphoglycolate => Glycolate. 2-Phosphoglycolate + H2O <=> Glycolate + Orthophosphate (R01334, EC 3.1.3.18). Catalysed by phosphoglycolate phosphatase: NUH88_00475, NUH88_05775, NUH88_14885, gph (NUH88_19730).
  Glycolate + Oxygen <=> Glyoxylate + Hydrogen peroxide (R00475, EC 1.1.3.15). Catalysed by glycolate dehydrogenase FAD-linked subunit: NUH88_06245; glycolate dehydrogenase FAD-binding subunit: NUH88_06235; glycolate dehydrogenase iron-sulfur subunit: glcF (NUH88_06230).
  Glyoxylate + L-Glutamate => 2-Oxoglutarate + Glycine. Glycine + 2-Oxoglutarate <=> Glyoxylate + L-Glutamate (R00372, EC 2.6.1.44, 2.6.1.-). Catalysed by alanine-glyoxylate transaminase / serine-glyoxylate transaminase / serine-pyruvate transaminase: NUH88_11790, NUH88_06305, NUH88_19460; 2-aminoadipate transaminase: NUH88_19240.
  Glyoxylate => Glycine. L-Alanine + Glyoxylate <=> Pyruvate + Glycine (R00369, EC 2.6.1.44, 2.6.1.-). Catalysed by alanine-glyoxylate transaminase / serine-glyoxylate transaminase / serine-pyruvate transaminase: NUH88_11790, NUH88_06305, NUH88_19460; 2-aminoadipate transaminase: NUH88_19240.
  Glycine => L-Serine. 5,10-Methylenetetrahydrofolate + Glycine + H2O <=> Tetrahydrofolate + L-Serine (R00945, EC 2.1.2.1). Catalysed by glycine hydroxymethyltransferase: NUH88_00735.
  L-Serine + Glyoxylate <=> Hydroxypyruvate + Glycine (R00588, EC 2.6.1.45). Catalysed by alanine-glyoxylate transaminase / serine-glyoxylate transaminase / serine-pyruvate transaminase: NUH88_11790, NUH88_06305, NUH88_19460.
  Hydroxypyruvate => D-Glycerate. D-Glycerate + NAD+ <=> Hydroxypyruvate + NADH + H+ (R01388, EC 1.1.1.26, 1.1.1.81). Catalysed by glyoxylate reductase: NUH88_10455; glyoxylate/hydroxypyruvate reductase: NUH88_12295.
  Hydroxypyruvate => D-Glycerate. D-Glycerate + NADP+ <=> Hydroxypyruvate + NADPH + H+ (R01392, EC 1.1.1.79, 1.1.1.81). Catalysed by glyoxylate/hydroxypyruvate reductase: NUH88_12295.
  Glycine => Ammonia. Glycine + Tetrahydrofolate + NAD+ <=> 5,10-Methylenetetrahydrofolate + Ammonia + CO2 + NADH + H+ (R01221, EC 1.4.1.27). Catalysed by glycine cleavage system P protein (glycine dehydrogenase): gcvP (NUH88_15005); dihydrolipoyl dehydrogenase: lpdA (NUH88_00550), lpdA (NUH88_11605); glycine cleavage system T protein (aminomethyltransferase): gcvT (NUH88_15015); glycine cleavage system H protein: gcvH (NUH88_15010).
  L-Aspartate + Glyoxylate => Glycine + Oxaloacetate. Glycine + Oxaloacetate <=> Glyoxylate + L-Aspartate (R00373, EC 2.6.1.35). Catalysed by glycine---oxaloacetate transaminase: NUH88_11790.
  Glycine + Glyoxylate => D-erythro-3-Hydroxyaspartate. D-erythro-3-Hydroxyaspartate <=> Glycine + Glyoxylate (R09718, EC 4.1.3.41). Catalysed by 3-hydroxy-D-aspartate aldolase: NUH88_11800, NUH88_13860.
  D-erythro-3-Hydroxyaspartate => Iminoaspartate. D-erythro-3-Hydroxyaspartate <=> Iminoaspartate + H2O (R13464, EC 4.2.1.184). Catalysed by (3S)-3-hydroxy-D-aspartate dehydratase: NUH88_11795.
  Iminoaspartate => L-Aspartate. L-Aspartate + NAD+ <=> Iminoaspartate + NADH + H+ (R07410, EC 1.4.1.29). Catalysed by iminosuccinate reductase: NUH88_11805.
  Formate <=> CO2. Formate + NAD+ <=> H+ + CO2 + NADH (R00519, EC 1.17.1.9). Catalysed by formate dehydrogenase major subunit: fdhF (NUH88_01345), NUH88_10040, fdhF (NUH88_16370); formate dehydrogenase iron-sulfur subunit: fdh3B (NUH88_10035), NUH88_16365; formate dehydrogenase subunit delta: NUH88_16380; formate dehydrogenase subunit gamma: NUH88_10025, NUH88_16360; formate dehydrogenase beta subunit: NUH88_01340.
  Formyl-CoA => Oxalyl-CoA + Formate. Formyl-CoA + Oxalate <=> Formate + Oxalyl-CoA (R07290, EC 2.8.3.16). Catalysed by formyl-CoA transferase: frc (NUH88_02710).
  Glycolate <=> Glyoxylate. Glycolate + NADP+ <=> Glyoxylate + NADPH + H+ (R00465, EC 1.1.1.79). Catalysed by glyoxylate/hydroxypyruvate reductase: NUH88_12295.
  Glycolate => Glyoxylate. Glycolate + Acceptor <=> Glyoxylate + Reduced acceptor (R00476, EC 1.1.99.14). Catalysed by glycolate dehydrogenase FAD-linked subunit: NUH88_06245; glycolate dehydrogenase FAD-binding subunit: NUH88_06235; glycolate dehydrogenase iron-sulfur subunit: glcF.
  Glycolate <=> Glyoxylate. Glycolate + NAD+ <=> Glyoxylate + NADH + H+ (R00717, EC 1.1.1.26). Catalysed by glyoxylate reductase: NUH88_10455.
  L-Glutamate => L-Glutamine. ATP + L-Glutamate + Ammonia <=> ADP + Orthophosphate + L-Glutamine (R00253, EC 6.3.1.2). Catalysed by glutamine synthetase: glnA (NUH88_00945), NUH88_02420, NUH88_15725, NUH88_18295, glnT (NUH88_18350), NUH88_18725.
  D-Glycerate <=> 2-Hydroxy-3-oxopropanoate. D-Glycerate + NAD+ <=> 2-Hydroxy-3-oxopropanoate + NADH + H+ (R01745, EC 1.1.1.60). Catalysed by 2-hydroxy-3-oxopropionate reductase: glxR (NUH88_07855), NUH88_12610.
  D-Glycerate <=> 2-Hydroxy-3-oxopropanoate. D-Glycerate + NADP+ <=> 2-Hydroxy-3-oxopropanoate + NADPH + H+ (R01747, EC 1.1.1.60). Catalysed by 2-hydroxy-3-oxopropionate reductase: glxR, NUH88_12610.
  D-Glycerate => 2-Phospho-D-glycerate. D-Glycerate + ATP <=> 2-Phospho-D-glycerate + ADP (R08572, EC 2.7.1.165). Catalysed by glycerate 2-kinase: NUH88_13560.
  Acetate => Acetyl-CoA. ATP + Acetate + CoA <=> AMP + Diphosphate + Acetyl-CoA (R00235, EC 6.2.1.1). Catalysed by acetyl-CoA synthetase: acs (NUH88_09540), NUH88_13590.
  (R,R)-Tartaric acid <=> Oxaloacetate. (R,R)-Tartaric acid <=> Oxaloacetate + H2O (R00339, EC 4.2.1.32). Catalysed by L(+)-tartrate dehydratase alpha subunit: NUH88_12350; L(+)-tartrate dehydratase beta subunit: NUH88_12345.
  4-Hydroxy-2-oxoglutarate <=> Pyruvate + Glyoxylate (R00470, EC 4.1.3.42). Catalysed by 2-dehydro-3-deoxyphosphogluconate aldolase / (4S)-4-hydroxy-2-oxoglutarate aldolase: NUH88_08415.
  meso-Tartaric acid <=> 2-Hydroxy-3-oxosuccinate. meso-Tartaric acid + NAD+ <=> 2-Hydroxy-3-oxosuccinate + NADH + H+ (R02545, EC 1.1.1.93). Catalysed by tartrate dehydrogenase/decarboxylase / D-malate dehydrogenase: NUH88_03485, NUH88_16160, NUH88_22130.
  (R,R)-Tartaric acid <=> 2-Hydroxy-3-oxosuccinate. (R,R)-Tartaric acid + NAD+ <=> 2-Hydroxy-3-oxosuccinate + NADH + H+ (R06180, EC 1.1.1.93). Catalysed by tartrate dehydrogenase/decarboxylase / D-malate dehydrogenase: NUH88_03485, NUH88_16160, NUH88_22130.

[Compounds on the reference map, across all species]
Oxygen; CO2; Ammonia; Pyruvate; Acetyl-CoA; L-Glutamate; 2-Oxoglutarate; Hydrogen peroxide; Acetate; Oxaloacetate; Glycine; Succinate; Glyoxylate; Formate; L-Glutamine; L-Serine; Succinyl-CoA; Propanoyl-CoA; Glycerone phosphate; Butanoyl-CoA; (S)-Malate; Citrate; Glycolate; Hydroxypyruvate; 3-Phospho-D-glycerate; Oxalate; D-Glycerate; Glycolaldehyde; Isocitrate; Oxalyl-CoA; Acetoacetyl-CoA; cis-Aconitate; meso-Tartaric acid; 2-Phospho-D-glycerate; (S)-Methylmalonyl-CoA; Formyl-CoA; Crotonoyl-CoA; Pentanoyl-CoA; (R,R)-Tartaric acid; Dihydroxyfumarate; 2-Phosphoglycolate; 4-Hydroxy-2-oxoglutarate; 2-Hydroxy-3-oxopropanoate; D-Ribulose 1,5-bisphosphate; (R)-Methylmalonyl-CoA; Ethylene glycol; Mesaconate; 3-Ethylmalate; 3-Oxalomalate; 3-Propylmalate; Formyl phosphate; 2-Hydroxy-3-oxoadipate; 2-Hydroxy-3-oxosuccinate; trans-2,3-Epoxysuccinate; (R)-3-Hydroxybutanoyl-CoA; L-threo-3-Methylaspartate; L-Malyl-CoA; L-erythro-3-Methylmalyl-CoA; 2-Methylfumaryl-CoA; N-Formylderivatives; (2S)-Ethylmalonyl-CoA; (2S)-Methylsuccinyl-CoA; (2R)-Ethylmalonyl-CoA; D-Ribulose 1-phosphate

[Modules complete in this genome]
  Glyoxylate cycle (M00012)
  Propanoyl-CoA metabolism, propanoyl-CoA => succinyl-CoA (M00741)
  Glycine cleavage system (M00621)

[Related pathways]
  Glycolysis / Gluconeogenesis; Citrate cycle (TCA cycle); Pentose phosphate pathway; Ascorbate and aldarate metabolism; Fatty acid degradation; Purine metabolism; Alanine, aspartate and glutamate metabolism; Glycine, serine and threonine metabolism; Pyruvate metabolism; Carbon fixation by Calvin cycle; Vitamin B6 metabolism; Nitrogen metabolism
